A KEGG organism pathway
Organism: Solitalea lacus (Prokaryotes > Bacteria > Bacteroidota > Solitalea)
The steps and any description are KEGG's general ones. This genome's genes are matched to them by orthology.

[Reaction sequence 1]
Step 1: D-Glucose 1-phosphate => dTDP-glucose. dTTP + D-Glucose 1-phosphate <=> Diphosphate + dTDP-glucose (R02328, EC 2.7.7.24). Catalysed by glucose-1-phosphate thymidylyltransferase: rfbA (L2B55_03390).
Step 2: dTDP-glucose => dTDP-4-oxo-6-deoxy-D-glucose. dTDP-glucose <=> dTDP-4-oxo-6-deoxy-D-glucose + H2O (R06513, EC 4.2.1.46). Catalysed by dTDP-glucose 4,6-dehydratase: rfbB (L2B55_04425).
Step 3: dTDP-4-oxo-6-deoxy-D-glucose <=> dTDP-4-dehydro-beta-L-rhamnose (R06514, EC 5.1.3.13). Catalysed by dTDP-4-dehydrorhamnose 3,5-epimerase: rfbC (L2B55_17950).
Step 4: dTDP-4-dehydro-beta-L-rhamnose => dTDP-L-rhamnose. dTDP-L-rhamnose + NADP+ <=> dTDP-4-dehydro-beta-L-rhamnose + NADPH + H+ (R02777, EC 1.1.1.133). Catalysed by dTDP-4-dehydrorhamnose reductase: L2B55_15275.

The pathway described above: Polyketide sugar unit biosynthesis - Solitalea lacus
KEGG pathway slas00523
Class: Metabolism > Metabolism of terpenoids and polyketides

[Modules complete in this genome]
- dTDP-L-Rha biosynthesis, Glc-1P => dTDP-L-Rha (M00793)
